Organism: Aquirufa nivalisilvae. Proteins placed by automatic annotation (unreviewed entries).

Member: molybdopterin adenylyltransferase (EC 2.7.7.75). Genes: mogA (HME7025_00928, A0A2S2DVG5)
  molybdopterin + ATP + H(+) = adenylyl-molybdopterin + diphosphate [RHEA:31331]
Member: molybdopterin molybdotransferase (EC 2.10.1.1). Genes: moeA (HME7025_01898, A0A2S2DWH6)
  adenylyl-molybdopterin + molybdate = Mo-molybdopterin + AMP + H(+) [RHEA:35047]
Member: cyclic pyranopterin monophosphate synthase (EC 4.6.1.17). Genes: moaC (HME7025_01897, A0A2S2DYA7)
  (8S)-3',8-cyclo-7,8-dihydroguanosine 5'-triphosphate = cyclic pyranopterin phosphate + diphosphate [RHEA:49580]

Pathway: molybdopterin biosynthesis (cofactor biosynthesis) in Aquirufa nivalisilvae.
